Organism: Neolewinella litorea. Proteins placed by automatic annotation (unreviewed entries).

Sub-pathway: XMP from IMP
Step 1 of 1: IMP dehydrogenase (EC 1.1.1.205). Genes: guaB (E4021_10345, A0A4S4NM04)
  IMP + NAD(+) + H2O = XMP + NADH + H(+) [RHEA:11708]

Pathway: XMP biosynthesis via de novo pathway (purine metabolism) in Neolewinella litorea.
